A KEGG organism pathway
Organism: Methanospirillum stamsii (Prokaryotes > Archaea > Methanobacteriota > Methanospirillum)
Genes are placed on KEGG's reference pathway by orthology. The organism may not use every step.
Only part of this genome's gene assignments is listed here.

## Genes
* rplX (ACKUB1_04470): large subunit ribosomal protein L24 [K02895]

The pathway described above: Ribosome - Methanospirillum stamsii
KEGG pathway mstm03010
Class: Genetic Information Processing > Translation
